Glycerol degradation via glycerol kinase pathway in Halosimplex rubrum

Class: Polyol metabolism. Proteins placed by automatic annotation (unreviewed entries).

Sub-pathway: sn-glycerol 3-phosphate from glycerol
Step 1 of 1: glycerol kinase (EC 2.7.1.30). Genes: glpK (HZS55_16425, A0A7D5P6V2)
  glycerol + ATP = sn-glycerol 3-phosphate + ADP + H(+) [RHEA:21644]

Sub-pathway: glycerone phosphate from sn-glycerol 3-phosphate (anaerobic route)
Step 1 of 1: glycerol-3-phosphate dehydrogenase (EC 1.1.5.3). Genes: glpA (HZS55_16420, A0A7D5P230)
  a quinone + sn-glycerol 3-phosphate = dihydroxyacetone phosphate + a quinol [RHEA:18977]
